Nucleotide Salvage Pathway in Loktanella soesokkakensis CECT 8367
Subsystem of EMBL GEMs Loktanella soesokkakensis CECT 8367, a genome-scale metabolic model of Loktanella soesokkakensis CECT 8367. It holds 97 reactions and 49 genes.
The model file names no subsystems; reactions are grouped by the subsystem or pathway that their identifiers have in BiGG, VMH, KEGG or MetaCyc, so a group may be only a fragment of its pathway.

reaction | equation | compartment | EC | gene rule | PMID
23PDE2pp: 2',3'-cyclic-nucleotide phosphodiesterase (UMP) (periplasm) | 2',3'-Cyclic UMP + H2O -> 3'-UMP + H+ | periplasm | 3.1.4.16 | CLV79_RS14545 [WP_085897363_1] | -
3NTD2pp: 3'-nucleotidase (UMP) (periplasm) | 3'-UMP + H2O -> Phosphate + Uridine | periplasm | 3.1.3.6 | CLV79_RS14545 [WP_085897363_1] | -
23PDE4pp: 2',3'-cyclic-nucleotide phosphodiesterase (CMP) (periplasm) | 2',3'-Cyclic CMP + H2O -> 3'-cmp + H+ | periplasm | 3.1.4.16 | CLV79_RS14545 [WP_085897363_1] | -
3NTD4pp: 3'-nucleotidase (CMP) (periplasm) | 3'-cmp + H2O -> Cytidine + Phosphate | periplasm | 3.1.3.6 | CLV79_RS14545 [WP_085897363_1] | -
23PDE7pp: 2',3'-cyclic-nucleotide phosphodiesterase (AMP) (periplasm) | 2',3'-Cyclic AMP + H2O -> 3'-AMP + H+ | periplasm | 3.1.4.16 | CLV79_RS14545 [WP_085897363_1] | -
3NTD7pp: 3'-nucleotidase (AMP) (periplasm) | 3'-AMP + H2O -> Adenosine + Phosphate | periplasm | 3.1.3.6 | CLV79_RS14545 [WP_085897363_1] | -
23PDE9pp: 2',3'-cyclic-nucleotide phosphodiesterase (GMP) (periplasm) | 2',3'-Cyclic GMP + H2O -> 3'-GMP + H+ | periplasm | 3.1.4.16 | CLV79_RS14545 [WP_085897363_1] | -
3NTD9pp: 3'-nucleotidase (GMP) (periplasm) | 3'-GMP + H2O -> Guanosine + Phosphate | periplasm | 3.1.3.6 | CLV79_RS14545 [WP_085897363_1] | -
ADK1: Adenylate kinase | AMP + ATP <-> 2 ADP | cytosol | 2.7.4.3 | CLV79_RS02485 [WP_085895442_1] or CLV79_RS09560 [WP_085896319_1] | -
ADK3: Adentylate kinase (GTP) | AMP + GTP <-> ADP + GDP | cytosol | 2.7.4.4 | CLV79_RS02485 [WP_085895442_1] or CLV79_RS09560 [WP_085896319_1] | -
ADNCYC: Adenylate cyclase | ATP -> CAMP + Diphosphate | cytosol | 4.6.1.1 | - | -
PDE1: 3',5'-cyclic-nucleotide phosphodiesterase | CAMP + H2O -> AMP + H+ | cytosol | 3.1.4.53 | CLV79_RS10885 [WP_085897014_1] | -
AMPN: AMP nucleosidase | AMP + H2O -> Adenine + Alpha-D-Ribose 5-phosphate | cytosol | 3.2.2.4 | CLV79_RS00610 [WP_085895329_1] | -
ADD: Adenine deaminase | Adenine + H+ + H2O -> Hypoxanthine + Ammonium | cytosol | 3.5.4.2 | CLV79_RS00615 [WP_085895328_1] | -
HXAND: Hypoxanthine dehydrogenase | H2O + Hypoxanthine + NAD+ -> H+ + NADH + Xanthine | cytosol | 1.17.1.4 | WP_085894429.1 or CLV79_RS06845 [WP_085894430_1] or (xdhB [WP_085896871_1] and xdhA [WP_085896872_1]) | -
PUNP7: Purine-nucleoside phosphorylase (Xanthosine) | Phosphate + Xanthosine <-> Alpha-D-Ribose 1-phosphate + Xanthine | cytosol | 2.4.2.1 | CLV79_RS12060 [WP_085896826_1] or deoD [WP_085896901_1] | -
PUNP1: Purine-nucleoside phosphorylase (Adenosine) | Adenosine + Phosphate <-> Adenine + Alpha-D-Ribose 1-phosphate | cytosol | 2.4.2.1 | CLV79_RS12060 [WP_085896826_1] or deoD [WP_085896901_1] | -
ADPT: Adenine phosphoribosyltransferase | Adenine + 5-Phospho-alpha-D-ribose 1-diphosphate -> AMP + Diphosphate | cytosol | 2.4.2.8 | CLV79_RS05535 [WP_085894671_1] | -
PUNP2: Purine-nucleoside phosphorylase (Deoxyadenosine) | Deoxyadenosine + Phosphate <-> 2-Deoxy-D-ribose 1-phosphate + Adenine | cytosol | 2.4.2.1 | CLV79_RS12060 [WP_085896826_1] or deoD [WP_085896901_1] | -
DURIPP: Deoxyuridine phosphorylase | Deoxyuridine + Phosphate <-> 2-Deoxy-D-ribose 1-phosphate + Uracil | cytosol | 2.4.2.4 | CLV79_RS03535 [WP_085895614_1] or CLV79_RS12060 [WP_085896826_1] | -
PUNP4: Purine-nucleoside phosphorylase (Deoxyguanosine) | Deoxyguanosine + Phosphate <-> 2-Deoxy-D-ribose 1-phosphate + Guanine | cytosol | 2.4.2.4 | CLV79_RS12060 [WP_085896826_1] or deoD [WP_085896901_1] | -
PUNP6: Purine-nucleoside phosphorylase (Deoxyinosine) | Deoxyinosine + Phosphate <-> 2-Deoxy-D-ribose 1-phosphate + Hypoxanthine | cytosol | 2.4.2.4 | CLV79_RS12060 [WP_085896826_1] or deoD [WP_085896901_1] | -
TMDPP: Thymidine phosphorylase | Phosphate + Thymidine <-> 2-Deoxy-D-ribose 1-phosphate + Thymine | cytosol | 2.4.2.4 | CLV79_RS03535 [WP_085895614_1] | -
HXPRT: Hypoxanthine phosphoribosyltransferase (Hypoxanthine) | Hypoxanthine + 5-Phospho-alpha-D-ribose 1-diphosphate -> IMP + Diphosphate | cytosol | 2.4.2.8 | gpt [WP_085895777_1] | -
NTD11: 5'-nucleotidase (IMP) | H2O + IMP -> Inosine + Phosphate | cytosol | 3.1.3.5 | surE [WP_085894810_1] or soxB [WP_085897781_1] | -
INSH: Inosine hydrolase | H2O + Inosine -> Hypoxanthine + D-Ribose | cytosol | 3.2.2.8 | CLV79_RS14310 [WP_085897320_1] | -
PUNP5: Purine-nucleoside phosphorylase (Inosine) | Inosine + Phosphate <-> Hypoxanthine + Alpha-D-Ribose 1-phosphate | cytosol | 2.4.2.15 | CLV79_RS12060 [WP_085896826_1] or deoD [WP_085896901_1] | -
PUNP3: Purine-nucleoside phosphorylase (Guanosine) | Guanosine + Phosphate <-> Guanine + Alpha-D-Ribose 1-phosphate | cytosol | 2.4.2.15 | CLV79_RS12060 [WP_085896826_1] or deoD [WP_085896901_1] | -
GUAD: Guanine deaminase | Guanine + H+ + H2O -> Ammonium + Xanthine | cytosol | 3.5.4.3 | guaD [WP_085894705_1] | -
XAND: Xanthine dehydrogenase | H2O + NAD+ + Xanthine -> H+ + NADH + Urate | cytosol | 1.17.1.4 | WP_085894429.1 or CLV79_RS06845 [WP_085894430_1] or WP_085895484.1 or (xdhB [WP_085896871_1] and xdhA [WP_085896872_1]) | -
XPPT: Xanthine phosphoribosyltransferase | 5-Phospho-alpha-D-ribose 1-diphosphate + Xanthine -> Diphosphate + Xanthosine 5'-phosphate | cytosol | 2.4.2.8 | gpt [WP_085895777_1] | -
NTD10: 5'-nucleotidase (XMP) | H2O + Xanthosine 5'-phosphate -> Phosphate + Xanthosine | cytosol | 3.1.3.5 | surE [WP_085894810_1] or CLV79_RS14545 [WP_085897363_1] or soxB [WP_085897781_1] | -
XTSNH: Xanthosine hydrolase | H2O + Xanthosine -> D-Ribose + Xanthine | cytosol | 3.2.2.1 | CLV79_RS14310 [WP_085897320_1] | -
GUAPRT: Guanine phosphoribosyltransferase | Guanine + 5-Phospho-alpha-D-ribose 1-diphosphate -> GMP + Diphosphate | cytosol | 2.4.2.8 | CLV79_RS05535 [WP_085894671_1] or gpt [WP_085895777_1] | -
GK1: Guanylate kinase (GMP:ATP) | ATP + GMP <-> ADP + GDP | cytosol | 2.7.4.8 | gmk [WP_085896602_1] | -
NTD9: 5'-nucleotidase (GMP) | GMP + H2O -> Guanosine + Phosphate | cytosol | 3.1.3.5 | surE [WP_085894810_1] or CLV79_RS14545 [WP_085897363_1] or soxB [WP_085897781_1] | -
UPPRT: Uracil phosphoribosyltransferase | 5-Phospho-alpha-D-ribose 1-diphosphate + Uracil -> Diphosphate + UMP | cytosol | 2.4.2.9 | upp [WP_085895617_1] | -
NTD2: 5'-nucleotidase (UMP) | H2O + UMP -> Phosphate + Uridine | cytosol | 3.1.3.5 | surE [WP_085894810_1] or CLV79_RS14545 [WP_085897363_1] or soxB [WP_085897781_1] | -
UMPK: UMP kinase | ATP + UMP <-> ADP + UDP | cytosol | 2.7.4.4 | pyrH [WP_085896660_1] or CLV79_RS12940 [WP_085897097_1] | -
ATPHs: ATP amine hydrolysis (spontaneous) | ATP + H+ + H2O -> ITP + Ammonium | cytosol | 3.5.4.18 | none (spontaneous) | -
ADK4: Adentylate kinase (ITP) | AMP + ITP <-> ADP + IDP | cytosol | - | CLV79_RS02485 [WP_085895442_1] or CLV79_RS09560 [WP_085896319_1] | -
NTP10: Nucleoside-triphosphatase (ITP) | H2O + ITP -> H+ + IDP + Phosphate | cytosol | 3.6.1.5 | rsgA [WP_085896178_1] | -
NTPP9: Nucleoside triphosphate pyrophosphorylase (itp) | H2O + ITP -> H+ + IMP + Diphosphate | cytosol | 3.6.1.8 | rdgB [WP_085895175_1] | -
CSND: Cytosine deaminase | Cytosine + H+ + H2O -> Ammonium + Uracil | cytosol | 3.5.4.1 | CLV79_RS06640 [WP_085894468_1] | -
CYTK1: Cytidylate kinase (CMP) | ATP + CMP <-> ADP + CDP | cytosol | 2.7.4.25 | CLV79_RS12940 [WP_085897097_1] | -
NDPK3: Nucleoside-diphosphate kinase (ATP:CDP) | ATP + CDP <-> ADP + CTP | cytosol | 2.7.4.6 | ndk [WP_085897253_1] | -
NTP5: Nucleoside-triphosphatase (CTP) | CTP + H2O -> CDP + H+ + Phosphate | cytosol | 3.6.1.5 | rsgA [WP_085896178_1] | -
RNDR3: Ribonucleoside-diphosphate reductase (CDP) | CDP + Reduced thioredoxin -> DCDP + H2O + Oxidized thioredoxin | cytosol | 1.17.4.1 | trxA [WP_085895026_1] or trxA [WP_085895197_1] or CLV79_RS12345 [WP_085896881_1] | -
CYTK2: Cytidylate kinase (dCMP) | ATP + DCMP <-> ADP + DCDP | cytosol | 2.7.4.25 | CLV79_RS12940 [WP_085897097_1] | -
NDPK7: Nucleoside-diphosphate kinase (ATP:dCDP) | ATP + DCDP <-> ADP + DCTP | cytosol | 2.7.4.6 | ndk [WP_085897253_1] | -
NTPP3: Nucleoside triphosphate pyrophosphorylase (dctp) | DCTP + H2O -> DCMP + H+ + Diphosphate | cytosol | 3.6.1.65 | CLV79_RS00870 [WP_085895263_1] or mazG [WP_085897274_1] | -
NTD3: 5'-nucleotidase (dCMP) | DCMP + H2O -> Deoxycytidine + Phosphate | cytosol | 3.1.3.89 | surE [WP_085894810_1] or CLV79_RS14545 [WP_085897363_1] | -
DCYTD: Deoxycytidine deaminase | Deoxycytidine + H+ + H2O -> Deoxyuridine + Ammonium | cytosol | 3.5.4.5 | CLV79_RS03530 [WP_085895613_1] | -
DURIK1: Deoxyuridine kinase (ATP:Deoxyuridine) | ATP + Deoxyuridine -> ADP + DUMP + H+ | cytosol | 2.7.1.21 | CLV79_RS03260 [WP_085895566_1] | -
NTD1: 5'-nucleotidase (dUMP) | DUMP + H2O -> Deoxyuridine + Phosphate | cytosol | 3.1.3.89 | surE [WP_085894810_1] or CLV79_RS14545 [WP_085897363_1] | -
TMDS: Thymidylate synthase | DUMP + 5,10-Methylenetetrahydrofolate -> 7,8-Dihydrofolate + DTMP | cytosol | 2.1.1.45 | CLV79_RS00345 [WP_085895376_1] | -
DTMPK: DTMP kinase | ATP + DTMP <-> ADP + DTDP | cytosol | 2.7.4.9 | tmk [WP_085894609_1] | -
NDPK4: Nucleoside-diphosphate kinase (ATP:dTDP) | ATP + DTDP <-> ADP + DTTP | cytosol | 2.7.4.6 | ndk [WP_085897253_1] | -
NTPP7: Nucleoside triphosphate pyrophosphorylase (dttp) | DTTP + H2O -> DTMP + H+ + Diphosphate | cytosol | 3.6.1.19 | mazG [WP_085897274_1] | -
NTD5: 5'-nucleotidase (dTMP) | DTMP + H2O -> Phosphate + Thymidine | cytosol | 3.1.3.89 | surE [WP_085894810_1] or CLV79_RS14545 [WP_085897363_1] | -
TMDK1: Thymidine kinase (ATP:thymidine) | ATP + Thymidine -> ADP + DTMP + H+ | cytosol | 2.7.1.21 | CLV79_RS03260 [WP_085895566_1] | -
URIDK2r: Uridylate kinase (dUMP) | ATP + DUMP <-> ADP + DUDP | cytosol | 2.7.4.9 | pyrH [WP_085896660_1] | -
NDPK6: Nucleoside-diphosphate kinase (ATP:dUDP) | ATP + DUDP <-> ADP + DUTP | cytosol | 2.7.4.6 | ndk [WP_085897253_1] | -
DUTPDP: DUTP diphosphatase | DUTP + H2O -> DUMP + H+ + Diphosphate | cytosol | 3.6.1.23 | dut [WP_085896851_1] | -
NTPP4: Nucleoside triphosphate pyrophosphorylase (ctp) | CTP + H2O -> CMP + H+ + Diphosphate | cytosol | 3.6.1.8 | CLV79_RS00870 [WP_085895263_1] or mazG [WP_085897274_1] | -
DGUNC: Diguanylate cyclase | 2 GTP -> 2 Diphosphate + Cyclic diguanosine monophosphate | cytosol | - | CLV79_RS06945 [WP_085894412_1] or CLV79_RS06715 [WP_085894456_1] or CLV79_RS06415 [WP_085894508_1] or CLV79_RS16050 [WP_085895986_1] or CLV79_RS09845 [WP_085896678_1] or CLV79_RS11425 [WP_085896916_1] or WP_085897988.1 | -
GTPHs: GTP amine hydrolysis (spontaneous) | GTP + H+ + H2O -> Ammonium + XTP | cytosol | - | none (spontaneous) | -
NTPP11: Nucleoside triphosphate pyrophosphorylase (xtp) | H2O + XTP -> H+ + Diphosphate + Xanthosine 5'-phosphate | cytosol | 3.6.1.66 | rdgB [WP_085895175_1] | -
LDGUNPD: Linear diguanylate phosphodiesterase | H2O + 5-Phosphoguanylyl(3->5)guanosine -> 2 GMP + H+ | cytosol | - | - | -
NDPK1: Nucleoside-diphosphate kinase (ATP:GDP) | ATP + GDP <-> ADP + GTP | cytosol | 2.7.4.6 | ndk [WP_085897253_1] | -
NDPK2: Nucleoside-diphosphate kinase (ATP:UDP) | ATP + UDP <-> ADP + UTP | cytosol | 2.7.4.6 | ndk [WP_085897253_1] | -
NTPP8: Nucleoside triphosphate pyrophosphorylase (utp) | H2O + UTP -> H+ + Diphosphate + UMP | cytosol | 3.6.1.8 | mazG [WP_085897274_1] | -
NNATr: Nicotinate-nucleotide adenylyltransferase | ATP + H+ + Nicotinate D-ribonucleotide <-> Deamino-NAD+ + Diphosphate | cytosol | 2.7.7.18 | CLV79_RS03060 [WP_085895534_1] | -
NTD4: 5'-nucleotidase (CMP) | CMP + H2O -> Cytidine + Phosphate | cytosol | 3.1.3.91 | surE [WP_085894810_1] or CLV79_RS14545 [WP_085897363_1] or soxB [WP_085897781_1] | -
CYTD: Cytidine deaminase | Cytidine + H+ + H2O -> Ammonium + Uridine | cytosol | 3.5.4.5 | CLV79_RS03530 [WP_085895613_1] | -
NTD7: 5'-nucleotidase (AMP) | AMP + H2O -> Adenosine + Phosphate | cytosol | 3.1.3.5 | surE [WP_085894810_1] or CLV79_RS14545 [WP_085897363_1] or soxB [WP_085897781_1] | -
ADA: Adenosine deaminase | Adenosine + H+ + H2O -> Inosine + Ammonium | cytosol | 3.5.4.4 | CLV79_RS03545 [WP_085895616_1] | -
ADNK1: Adenosine kinase | Adenosine + ATP -> ADP + AMP + H+ | cytosol | 2.7.1.74 | CLV79_RS02485 [WP_085895442_1] | -
NTP3: Nucleoside-triphosphatase (GTP) | GTP + H2O -> GDP + H+ + Phosphate | cytosol | 3.6.5.6 | rsgA [WP_085896178_1] | -
NTPP2: Nucleoside triphosphate pyrophosphorylase (gtp) | GTP + H2O -> GMP + H+ + Diphosphate | cytosol | 3.6.1.8 | CLV79_RS00045 [WP_085895431_1] or mazG [WP_085897274_1] | -
NTPP6: Nucleoside triphosphate pyrophosphorylase (atp) | ATP + H2O -> AMP + H+ + Diphosphate | cytosol | 3.6.1.8 | mazG [WP_085897274_1] | -
RNDR1: Ribonucleoside-diphosphate reductase (ADP) | ADP + Reduced thioredoxin -> DADP + H2O + Oxidized thioredoxin | cytosol | 1.17.4.1 | trxA [WP_085895026_1] or trxA [WP_085895197_1] or CLV79_RS12345 [WP_085896881_1] | -
DADK: Deoxyadenylate kinase | ATP + DAMP <-> ADP + DADP | cytosol | 2.7.4.3 | CLV79_RS01010 [WP_085895229_1] or CLV79_RS02485 [WP_085895442_1] or CLV79_RS09560 [WP_085896319_1] | -
NDPK8: Nucleoside-diphosphate kinase (ATP:dADP) | ATP + DADP <-> ADP + DATP | cytosol | 2.7.4.6 | ndk [WP_085897253_1] | -
DATPHs: DATP amine hydrolysis (spontaneous) | DATP + H+ + H2O -> DITP + Ammonium | cytosol | - | none (spontaneous) | -
NTPP10: Nucleoside triphosphate pyrophosphorylase (ditp) | DITP + H2O -> DIMP + H+ + Diphosphate | cytosol | 3.6.1.66 | rdgB [WP_085895175_1] | -
NTD12: 5'-nucleotidase (dIMP) | DIMP + H2O -> Deoxyinosine + Phosphate | cytosol | - | surE [WP_085894810_1] | -
NTPP5: Nucleoside triphosphate pyrophosphorylase (datp) | DATP + H2O -> DAMP + H+ + Diphosphate | cytosol | 3.6.1.19 | mazG [WP_085897274_1] | -
NTD6: 5'-nucleotidase (dAMP) | DAMP + H2O -> Deoxyadenosine + Phosphate | cytosol | 3.1.3.89 | surE [WP_085894810_1] or CLV79_RS14545 [WP_085897363_1] | -
DADA: Deoxyadenosine deaminase | Deoxyadenosine + H+ + H2O -> Deoxyinosine + Ammonium | cytosol | 3.5.4.4 | CLV79_RS03545 [WP_085895616_1] | -
RNDR2: Ribonucleoside-diphosphate reductase (GDP) | GDP + Reduced thioredoxin -> DGDP + H2O + Oxidized thioredoxin | cytosol | 1.17.4.1 | trxA [WP_085895026_1] or trxA [WP_085895197_1] or CLV79_RS12345 [WP_085896881_1] | -
DGK1: Deoxyguanylate kinase (dGMP:ATP) | ATP + DGMP <-> ADP + DGDP | cytosol | 2.7.4.8 | gmk [WP_085896602_1] | -
NDPK5: Nucleoside-diphosphate kinase (ATP:dGDP) | ATP + DGDP <-> ADP + DGTP | cytosol | 2.7.4.6 | ndk [WP_085897253_1] | -
NTPP1: Nucleoside triphosphate pyrophosphorylase (dgtp) | DGTP + H2O -> DGMP + H+ + Diphosphate | cytosol | 3.6.1.19 | CLV79_RS00045 [WP_085895431_1] or mazG [WP_085897274_1] | -
NTD8: 5'-nucleotidase (dGMP) | DGMP + H2O -> Deoxyguanosine + Phosphate | cytosol | 3.1.3.89 | surE [WP_085894810_1] or CLV79_RS14545 [WP_085897363_1] | -
NTPTP1: Nucleoside triphosphate tripolyhydrolase | DGTP + H2O -> Deoxyguanosine + Inorganic triphosphate | cytosol | 3.1.5.1 | CLV79_RS14190 [WP_085897291_1] | -
RNDR4: Ribonucleoside-diphosphate reductase (UDP) | Reduced thioredoxin + UDP -> DUDP + H2O + Oxidized thioredoxin | cytosol | 1.17.4.1 | trxA [WP_085895026_1] or trxA [WP_085895197_1] or CLV79_RS12345 [WP_085896881_1] | -